Pathway: Methane metabolism - Thiomicrorhabdus xiamenensis
KEGG pathway txa00680
Organism: Thiomicrorhabdus xiamenensis (Prokaryotes > Bacteria > other Gammaproteobacteria > Thiomicrorhabdus)
Genes are placed on KEGG's reference pathway by orthology. The organism may not use every step.
Class: Metabolism > Energy metabolism

[Formaldehyde assimilation, xylulose monophosphate pathway (module M00344, partly present)]
Step 1: Formaldehyde => Glycerone. Reaction R01440. No gene is listed for this step.
Step 2: Glycerone => Glycerone phosphate. Reaction R01011. No gene is listed for this step.
Step 3: Glycerone phosphate <=> D-Fructose 1,6-bisphosphate. D-Fructose 1,6-bisphosphate <=> Glycerone phosphate + D-Glyceraldehyde 3-phosphate (R01068, EC 4.1.2.13). Catalysed by fructose-bisphosphate aldolase, class II: HQN79_10840.
Step 4: D-Fructose 1,6-bisphosphate => D-Fructose 6-phosphate. D-Fructose 1,6-bisphosphate + H2O <=> D-Fructose 6-phosphate + Orthophosphate (R00762, EC 3.1.3.11). Catalysed by fructose-1,6-bisphosphatase I: HQN79_08515.

[Further reactions]
* Glycine => L-Serine. 5,10-Methylenetetrahydrofolate + Glycine + H2O <=> Tetrahydrofolate + L-Serine (R00945, EC 2.1.2.1). Catalysed by glycine hydroxymethyltransferase: HQN79_07520.
* L-Serine => Hydroxypyruvate. L-Serine + Glyoxylate <=> Hydroxypyruvate + Glycine (R00588, EC 2.6.1.45). Catalysed by alanine-glyoxylate transaminase / serine-glyoxylate transaminase / serine-pyruvate transaminase: HQN79_03720.
* 2-Phospho-D-glycerate <=> Phosphoenolpyruvate. 2-Phospho-D-glycerate <=> Phosphoenolpyruvate + H2O (R00658, EC 4.2.1.11). Catalysed by enolase 1/2/3: eno (HQN79_06295).
* Phosphoenolpyruvate => Oxaloacetate. Orthophosphate + Oxaloacetate <=> H2O + Phosphoenolpyruvate + CO2 (R00345, EC 4.1.1.31). Catalysed by phosphoenolpyruvate carboxylase: ppc (HQN79_08525).
* D-Fructose 6-phosphate => D-Fructose 1,6-bisphosphate. ATP + D-Fructose 6-phosphate <=> ADP + D-Fructose 1,6-bisphosphate (R00756, EC 2.7.1.11). Catalysed by ATP-dependent phosphofructokinase / diphosphate-dependent phosphofructokinase: HQN79_07830.
* L-Serine => 5,10-Methylenetetrahydromethanopterin. L-Serine + 5,6,7,8-Tetrahydromethanopterin <=> 5,10-Methylenetetrahydromethanopterin + Glycine + H2O (R09099, EC 2.1.2.1). Catalysed by glycine hydroxymethyltransferase: HQN79_07520.
* Methylamine => N-Methyl-L-glutamate. Methylamine + L-Glutamate <=> Ammonia + N-Methyl-L-glutamate (R01586, EC 2.1.1.21). Catalysed by methylamine---glutamate N-methyltransferase subunit A: HQN79_11495; methylamine---glutamate N-methyltransferase subunit B: HQN79_11490; methylamine---glutamate N-methyltransferase subunit C: HQN79_11485.

[Modules complete in this genome]
* Serine biosynthesis, glycerate-3P => serine (M00020)
